AGORA2 Bacillus megaterium SF185: Butanoate metabolism
Organism: Bacillus megaterium SF185
14 reactions and 29 genes.

1. Acetyl-CoA:acetoacetyl-CoA transferase, reversible, EC 2.8.3.8
   Acetoacetyl-CoA + Acetate <-> Acetoacetate + Acetyl-CoA  (cytosol)
   Genes: Bacillus_megaterium_SF185__.RAST.CDS.4588 and Bacillus_megaterium_SF185__.RAST.CDS.4587
   MetaNetX MNXR340

2. (R)-3-Hydroxybutanoate:NAD+ oxidoreductase, EC 1.1.1.30
   (R)-3-hydroxybutyrate + NAD+ <-> Acetoacetate + H+ + NADH  (cytosol)
   Genes: Bacillus_megaterium_SF185__.RAST.CDS.2780 or Bacillus_megaterium_SF185__.RAST.CDS.2641 or Bacillus_megaterium_SF185__.RAST.CDS.2197 or Bacillus_megaterium_SF185__.RAST.CDS.2199
   MetaNetX MNXR943

3. acetoin dehydrogenase complex, EC 2.3.1.190
   (R)-Acetoin + CoA + NAD+ <-> Acetaldehyde + Acetyl-CoA + H+ + NADH  (cytosol)
   Genes: Bacillus_megaterium_SF185__.RAST.CDS.2286 and Bacillus_megaterium_SF185__.RAST.CDS.2283 and Bacillus_megaterium_SF185__.RAST.CDS.2285 and Bacillus_megaterium_SF185__.RAST.CDS.2284
   MetaNetX MNXR9077

4. Acetyl-CoA:butyrate-CoA transferase, reversible, EC 2.8.3.8
   Acetate + Butanoyl-CoA <-> Acetyl-CoA + Butyrate  (cytosol)
   Genes: Bacillus_megaterium_SF185__.RAST.CDS.4588 and Bacillus_megaterium_SF185__.RAST.CDS.4587
   MetaNetX MNXR980

5. Butyrate kinase, reversible, EC 2.7.2.7
   ATP + Butyrate <-> ADP + Butanoyl phosphate  (cytosol)
   Genes: Bacillus_megaterium_SF185__.RAST.CDS.5001
   MetaNetX MNXR6040

6. Phosphate butyryltransferase (EC 2.3.1.19)
   Butanoyl-CoA + phosphate <-> Butanoyl phosphate + CoA  (cytosol)
   Genes: Bacillus_megaterium_SF185__.RAST.CDS.5003
   MetaNetX MNXR5821

7. acetolactate decarboxylase, EC 4.1.1.5
   (S)-2-Acetolactate + H+ -> (R)-Acetoin + CO2  (cytosol)
   Genes: Bacillus_megaterium_SF185__.RAST.CDS.739
   MetaNetX MNXR79588

8. R R butanediol dehydrogenase, EC 1.1.1.4
   R R 2 3 Butanediol + NAD+ <-> (R)-Acetoin + H+ + NADH  (cytosol)
   Genes: Bacillus_megaterium_SF185__.RAST.CDS.2288
   MetaNetX MNXR79587

9. acyl-CoA dehydrogenase (butanoyl-CoA), EC 1.3.8.1
   crotonoyl-CoA(4-) + H+ + NADH <-> Butanoyl-CoA + NAD+  (cytosol)
   Genes: Bacillus_megaterium_SF185__.RAST.CDS.998 or Bacillus_megaterium_SF185__.RAST.CDS.3407 or Bacillus_megaterium_SF185__.RAST.CDS.832 or Bacillus_megaterium_SF185__.RAST.CDS.5103 or Bacillus_megaterium_SF185__.RAST.CDS.2806 or Bacillus_megaterium_SF185__.RAST.CDS.3830 or Bacillus_megaterium_SF185__.RAST.CDS.1182 or Bacillus_megaterium_SF185__.RAST.CDS.1183
   MetaNetX MNXR410

10. Hydroxymethylglutaryl-CoA lyase, EC 4.1.3.4
   Hydroxymethylglutaryl-CoA -> Acetoacetate + Acetyl-CoA  (cytosol)
   Genes: Bacillus_megaterium_SF185__.RAST.CDS.4967 or Bacillus_megaterium_SF185__.RAST.CDS.1320
   MetaNetX MNXR2984

11. malate decarboxylating oxidoreductase (decarboxylating), EC 1.1.1.83
   D-Malate + NAD+ -> CO2 + NADH + Pyruvate  (cytosol)
   Genes: Bacillus_megaterium_SF185__.RAST.CDS.2374 and Bacillus_megaterium_SF185__.RAST.CDS.2374
   MetaNetX MNXR3382

12. acetoacetyl-CoA reductase reversible
   Acetoacetyl-CoA + H+ + NADPH -> (S)-3-hydroxybutanoyl-CoA(4-) + NADP+  (cytosol)
   Genes: Bacillus_megaterium_SF185__.RAST.CDS.2801 or Bacillus_megaterium_SF185__.RAST.CDS.1184

13. (S,S)-Butane-2,3-diol:NAD+ oxidoreductase, EC 1.1.1.76
   (S,S)-2,3-Butanediol + NAD+ <-> (S)-Acetoin + H+ + NADH  (cytosol)
   Genes: Bacillus_megaterium_SF185__.RAST.CDS.2288
   MetaNetX MNXR7182

14. succinate-semialdehyde dehydrogenase (NADP), reversible, EC 1.2.1.16
   H2O + NADP+ + Succinic semialdehyde <-> 2 H+ + NADPH + Succinate  (cytosol)
   Genes: Bacillus_megaterium_SF185__.RAST.CDS.1781 or Bacillus_megaterium_SF185__.RAST.CDS.4626
   MetaNetX MNXR4910

Genes: Bacillus_megaterium_SF185__.RAST.CDS.4588, Bacillus_megaterium_SF185__.RAST.CDS.4587, Bacillus_megaterium_SF185__.RAST.CDS.739, Bacillus_megaterium_SF185__.RAST.CDS.998, Bacillus_megaterium_SF185__.RAST.CDS.3407, Bacillus_megaterium_SF185__.RAST.CDS.832, Bacillus_megaterium_SF185__.RAST.CDS.5103, Bacillus_megaterium_SF185__.RAST.CDS.2806, Bacillus_megaterium_SF185__.RAST.CDS.3830, Bacillus_megaterium_SF185__.RAST.CDS.1182, Bacillus_megaterium_SF185__.RAST.CDS.1183, Bacillus_megaterium_SF185__.RAST.CDS.2286, Bacillus_megaterium_SF185__.RAST.CDS.2283, Bacillus_megaterium_SF185__.RAST.CDS.2285, Bacillus_megaterium_SF185__.RAST.CDS.2284, Bacillus_megaterium_SF185__.RAST.CDS.2780, Bacillus_megaterium_SF185__.RAST.CDS.2641, Bacillus_megaterium_SF185__.RAST.CDS.2197, Bacillus_megaterium_SF185__.RAST.CDS.2199, Bacillus_megaterium_SF185__.RAST.CDS.2288, Bacillus_megaterium_SF185__.RAST.CDS.5001, Bacillus_megaterium_SF185__.RAST.CDS.4967, Bacillus_megaterium_SF185__.RAST.CDS.1320, Bacillus_megaterium_SF185__.RAST.CDS.2374, Bacillus_megaterium_SF185__.RAST.CDS.5003, Bacillus_megaterium_SF185__.RAST.CDS.2801, Bacillus_megaterium_SF185__.RAST.CDS.1184, Bacillus_megaterium_SF185__.RAST.CDS.1781, Bacillus_megaterium_SF185__.RAST.CDS.4626